Serine biosynthesis in Morococcus cerebrosus CIP 81.93

Genome GCF_022749515.1 (Betaproteobacteria); 3 of 4 orthologous groups present.

- SerC, Phosphoserine aminotransferase (COG1932; EC 2.6.1.52): MON37_RS07470 (WP_039410486.1, 368 aa)
  (1) O-phospho-L-serine + 2-oxoglutarate = 3-phosphooxypyruvate + L-glutamate. (2) 4-(phosphooxy)-L-threonine + 2-oxoglutarate = (R)-3-hydroxy-2-oxo-4-phosphooxybutanoate + L-glutamate
- SerB, Phosphoserine phosphatase (COG0560; EC 3.1.3.3): MON37_RS01855 (WP_039406749.1, 222 aa), MON37_RS08385 (WP_039407477.1, 277 aa)
  (1) O-phospho-L-serine + H2O = L-serine + phosphate. (2) O-phospho-D-serine + H2O = D-serine + phosphate
- GlyA, Glycine/serine hydroxymethyltransferase (COG0112; EC 2.1.2.1): MON37_RS04370 (WP_003756352.1, 416 aa)
  (6R)-5,10-methylene-5,6,7,8-tetrahydrofolate + glycine + H2O = (6S)-5,6,7,8-tetrahydrofolate + L-serine
Not found in this genome: SerA (COG0111)
